# Terpenoid backbone biosynthesis - Spiroplasma clarkii
KEGG pathway scla00900
Organism: Spiroplasma clarkii (Prokaryotes > Bacteria > Mycoplasmatota > Spiroplasma)
The steps and any description are KEGG's general ones. This genome's genes are matched to them by orthology.
Class: Metabolism > Metabolism of terpenoids and polyketides

Terpenoids, also known as isoprenoids, are a large class of natural products consisting of isoprene (C5) units. There are two biosynthetic pathways, the mevalonate pathway and the non-mevalonate pathway or the MEP/DOXP pathway, for the terpenoid building blocks: isopentenyl diphosphate (IPP) and dimethylallyl diphosphate (DMAPP). The action of prenyltransferases then generates higher-order building blocks: geranyl diphosphate (GPP), farsenyl diphosphate (FPP), and geranylgeranyl diphosphate (GGPP), which are the precursors of monoterpenoids (C10), sesquiterpenoids (C15), and diterpenoids (C20), respectively. Condensation of these building blocks gives rise to the precursors of sterols (C30) and carotenoids (C40). The MEP/DOXP pathway is absent in higher animals and fungi, but in green plants the MEP/DOXP and mevalonate pathways co-exist in separate cellular compartments. The MEP/DOXP pathway, operating in the plastids, is responsible for the formation of essential oil monoterpenes and linalyl acetate, some sesquiterpenes, diterpenes, and carotenoids and phytol. The mevalonate pathway, operating in the cytosol, gives rise to triterpenes, sterols, and most sesquiterpenes.

## Reactions
* 2-Phospho-4-(cytidine 5'-diphospho)-2-C-methyl-D-erythritol => 2-C-Methyl-D-erythritol 2,4-cyclodiphosphate. 2-Phospho-4-(cytidine 5'-diphospho)-2-C-methyl-D-erythritol <=> 2-C-Methyl-D-erythritol 2,4-cyclodiphosphate + CMP (R05637, EC 4.6.1.12). Catalysed by 2-C-methyl-D-erythritol 2,4-cyclodiphosphate synthase: ispF (SCLARK_0037).
* 2-C-Methyl-D-erythritol 2,4-cyclodiphosphate => 1-Hydroxy-2-methyl-2-butenyl 4-diphosphate. 2-C-Methyl-D-erythritol 2,4-cyclodiphosphate + 2 Reduced ferredoxin <=> 1-Hydroxy-2-methyl-2-butenyl 4-diphosphate + H2O + 2 Oxidized ferredoxin (R08689, EC 1.17.7.1). Catalysed by (E)-4-hydroxy-3-methylbut-2-enyl-diphosphate synthase: ispG (SCLARK_001551).
* 2-C-Methyl-D-erythritol 2,4-cyclodiphosphate => 1-Hydroxy-2-methyl-2-butenyl 4-diphosphate. 1-Hydroxy-2-methyl-2-butenyl 4-diphosphate + H2O + Oxidized flavodoxin <=> 2-C-Methyl-D-erythritol 2,4-cyclodiphosphate + Reduced flavodoxin (R10859, EC 1.17.7.3). Catalysed by (E)-4-hydroxy-3-methylbut-2-enyl-diphosphate synthase: ispG.
* 1-Hydroxy-2-methyl-2-butenyl 4-diphosphate => Isopentenyl diphosphate. 1-Hydroxy-2-methyl-2-butenyl 4-diphosphate + 2 Reduced ferredoxin + 2 H+ <=> Isopentenyl diphosphate + 2 Oxidized ferredoxin + H2O (R05884, EC 1.17.7.4). Catalysed by 4-hydroxy-3-methylbut-2-en-1-yl diphosphate reductase: ispH (SCLARK_00844).
* 1-Hydroxy-2-methyl-2-butenyl 4-diphosphate => Dimethylallyl diphosphate. Dimethylallyl diphosphate + 2 Oxidized ferredoxin + H2O <=> 1-Hydroxy-2-methyl-2-butenyl 4-diphosphate + 2 Reduced ferredoxin + 2 H+ (R08210, EC 1.17.7.4). Catalysed by 4-hydroxy-3-methylbut-2-en-1-yl diphosphate reductase: ispH.
* trans,trans-Farnesyl diphosphate => di-trans,poly-cis-Undecaprenyl diphosphate. trans,trans-Farnesyl diphosphate + 8 Isopentenyl diphosphate <=> di-trans,poly-cis-Undecaprenyl diphosphate + 8 Diphosphate (R06447, EC 2.5.1.31). Catalysed by undecaprenyl diphosphate synthase: uppS (SCLARK_00817).
